Organism: Beta vulgaris subsp. vulgaris
Source: MapMan bin assignment (MapMan store resource 534)

Genes assigned to this bin (1):
- bv4_084590_khcr

MapMan bin: Cellular respiration > glycolysis > methylglyoxal degradation > glutathione-independent glyoxalase (GLY-III)
Identifier: 2.1.2.3
Parent bin: Cellular respiration > glycolysis > methylglyoxal degradation
